Hypericibacter-adhaerens (paromita98/RECONSTRUCTION-OF-GENOME-SCALE-METABOLIC-MODEL), a genome-scale metabolic model of Hypericibacter adhaerens: subsystems with one or two reactions (part 3 of 5)

AC-BUT-COATRANS
- Acetate + Butyryl-CoA <=> Acetyl-CoA + Butyrate in the cytosol. Butanoyl-CoA:acetate CoA-transferase (EC 2.8.3.8), no gene assigned.

L-proline degradation II (reductive Stickland reaction)
- L-Proline <=> D-Proline in the cytosol. proline racemase (EC 5.1.1.4), encoded by NZ_CP042582_1_2952589_2951588 or NZ_CP042582_1_2961860_2962867 or NZ_CP042582_1_4458248_4459246.

sphingolipid biosynthesis (yeast)
- H+ + L-Serine + Palmitoyl-CoA => CO2 + CoA + 3-Dehydrosphinganine in the cytosol. Palmitoyl-CoA:L-serine C-palmitoyltransferase (decarboxylating) (EC 2.3.1.50), encoded by NZ_CP042582_1_2678532_2679731.

4-hydroxybenzoate biosynthesis IV (plants)
- H2O + NAD + p-Hydroxybenzaldehyde <=> 2 H+ + NADH + 4-Hydroxybenzoate in the cytosol. 4-hydroxybenzaldehyde:NAD+ oxidoreductase (EC 1.2.1.28), encoded by NZ_CP042582_1_1089426_1090826 or NZ_CP042582_1_1991509_1992978 or NZ_CP042582_1_2425901_2427379 or NZ_CP042582_1_2951459_2949939 or NZ_CP042582_1_2965602_2967047 or NZ_CP042582_1_3361467_3360052 or NZ_CP042582_1_4032008_4030560 or NZ_CP042582_1_4076537_4075089 or NZ_CP042582_1_5062158_5063603 or NZ_CP042582_1_5355824_5357293 or NZ_CP042582_1_714560_713142 or NZ_CP042582_1_716219_714801.
- H2O + NAD + 3-Hydroxybenzaldehyde <=> 2 H+ + NADH + 3-Hydroxybenzoate in the cytosol. 3-hydroxybenzaldehyde:NAD+ oxidoreductase (EC 1.2.1.28), encoded by NZ_CP042582_1_1089426_1090826 or NZ_CP042582_1_1991509_1992978 or NZ_CP042582_1_2425901_2427379 or NZ_CP042582_1_2951459_2949939 or NZ_CP042582_1_2965602_2967047 or NZ_CP042582_1_3361467_3360052 or NZ_CP042582_1_4032008_4030560 or NZ_CP042582_1_4076537_4075089 or NZ_CP042582_1_5062158_5063603 or NZ_CP042582_1_5355824_5357293 or NZ_CP042582_1_714560_713142 or NZ_CP042582_1_716219_714801.

4-chlorobenzoate degradation
- H2O + 4-Hydroxybenzoyl-CoA => 2 H+ + CoA + 4-Hydroxybenzoate in the cytosol. 4-Hydroxybenzoyl-CoA hydrolase (EC 3.1.2.23), no gene assigned.
- H+ + O2 + NADPH + 4-Hydroxybenzoate => H2O + NADP + Protocatechuate in the cytosol. 4-hydroxybenzoate,NADPH:oxygen oxidoreductase (3-hydroxylating) (EC 1.14.13.2), no gene assigned.

4-methylphenol degradation to protocatechuate
- H+ + O2 + NADPH + 4-Hydroxybenzoate => H2O + NADP + Protocatechuate in the cytosol. 4-hydroxybenzoate,NADPH:oxygen oxidoreductase (3-hydroxylating) (EC 1.14.13.2), no gene assigned.

bisphenol A degradation
- H+ + O2 + NADPH + 4-Hydroxybenzoate => H2O + NADP + Protocatechuate in the cytosol. 4-hydroxybenzoate,NADPH:oxygen oxidoreductase (3-hydroxylating) (EC 1.14.13.2), no gene assigned.

polybrominated dihydroxylated diphenyl ethers biosynthesis
- H+ + O2 + NADPH + 4-Hydroxybenzoate => H2O + NADP + Protocatechuate in the cytosol. 4-hydroxybenzoate,NADPH:oxygen oxidoreductase (3-hydroxylating) (EC 1.14.13.2), no gene assigned.

spongiadioxin C biosynthesis
- H+ + O2 + NADPH + 4-Hydroxybenzoate => H2O + NADP + Protocatechuate in the cytosol. 4-hydroxybenzoate,NADPH:oxygen oxidoreductase (3-hydroxylating) (EC 1.14.13.2), no gene assigned.

phenol degradation II (anaerobic)
- ATP + CoA + 4-Hydroxybenzoate => PPi + AMP + 4-Hydroxybenzoyl-CoA in the cytosol. 4-Hydroxybenzoate:CoA ligase (AMP-forming) (EC 6.2.1.27), no gene assigned.

CMP-2-keto-3-deoxy-D-glycero-D-galacto-nononate biosynthesis
- ATP + D-Mannose => H+ + ADP + D-mannose-6-phosphate in the cytosol. ATP:D-mannose 6-phosphotransferase (EC 2.7.1.7), encoded by NZ_CP042582_1_3457847_3458761.

plastoquinol-9 biosynthesis I
- O2 + Phenylpyruvate => CO2 + 2-Hydroxyphenylacetate in the cytosol. Phenylpyruvate:oxygen oxidoreductase (hydroxylating,decarboxylating) (EC 1.13.11.27), encoded by NZ_CP042582_1_1448730_1449776.
- O2 + p-hydroxyphenylpyruvate => CO2 + Homogentisate in the cytosol. 4-Hydroxyphenylpyruvate:oxygen oxidoreductase (hydroxylating,decarboxylating) (EC 1.13.11.27), encoded by NZ_CP042582_1_1448730_1449776.

terrequinone A biosynthesis
- L-Tryptophan + Phenylpyruvate <=> Indolepyruvate + L-Phenylalanine in the cytosol. L-Tryptophan:phenylpyruvate aminotransferase (EC 2.6.1.28), no gene assigned.
- L-Phenylalanine + 4-methylthio 2-oxobutyrate <=> L-Methionine + Phenylpyruvate in the cytosol. methionine--phenylpyruvate transaminase (EC 2.6.1.28), no gene assigned.

UDP-alpha-D-galacturonate biosynthesis I (from UDP-D-glucuronate)
- UDPglucuronate <=> UDPgalacturonate in the cytosol. UDPglucuronate 4-epimerase (EC 5.1.3.6), encoded by NZ_CP042582_1_4444822_4443851.

L-ascorbate biosynthesis V (euglena, D-galacturonate pathway)
- UDPglucuronate <=> UDPgalacturonate in the cytosol. UDPglucuronate 4-epimerase (EC 5.1.3.6), encoded by NZ_CP042582_1_4444822_4443851.

L-citrulline degradation
- Carbamoylphosphate + Ornithine => Phosphate + H+ + Citrulline in the cytosol. Carbamoyl-phosphate:L-ornithine carbamoyltransferase (EC 2.1.3.3), encoded by NZ_CP042582_1_3218804_3217806.

S-methyl-5'-thioadenosine degradation IV
- H2O + 5-Methylthioadenosine <=> Adenine + 5-Methylthio-D-ribose in the cytosol. Methylthioadenosine methylthioribohydrolase (EC 3.2.2.9, 3.2.2.16), no gene assigned.

autoinducer AI-2 biosynthesis I
- H2O + 5-Methylthioadenosine <=> Adenine + 5-Methylthio-D-ribose in the cytosol. Methylthioadenosine methylthioribohydrolase (EC 3.2.2.9, 3.2.2.16), no gene assigned.

autoinducer AI-2 biosynthesis II (Vibrio)
- H2O + 5-Methylthioadenosine <=> Adenine + 5-Methylthio-D-ribose in the cytosol. Methylthioadenosine methylthioribohydrolase (EC 3.2.2.9, 3.2.2.16), no gene assigned.

S-methyl-5'-thioadenosine degradation I
- H2O + 5-Methylthioadenosine <=> Adenine + 5-Methylthio-D-ribose in the cytosol. Methylthioadenosine methylthioribohydrolase (EC 3.2.2.9, 3.2.2.16), no gene assigned.

S-methyl-5'-thioadenosine degradation II
- Phosphate + 5-Methylthioadenosine <=> Adenine + methylthioribose-1-phosphate in the cytosol. S-methyl-5'-thioadenosine:phosphate S-methyl-5-thio-alpha-D-ribosyl-transferase (EC 2.4.2.28), no gene assigned.
- Phosphate + 5'-Deoxyadenosine => Adenine + 5-Deoxyribose-1-phosphate in the cytosol. 5-deoxyadenosine phosphorylase (EC 2.4.2.28), no gene assigned.

benzoate degradation II (aerobic and anaerobic)
- ATP + CoA + Benzoate => PPi + H+ + AMP + Benzoyl-CoA in the cytosol. Benzoate:CoA ligase (AMP-forming) (EC 6.2.1.25), no gene assigned.

aminopropanol phosphate biosynthesis II
- NAD + L-Threonine => H+ + NADH + L-2-Amino-acetoacetate in the cytosol. L-Threonine:NAD+ oxidoreductase (EC 1.1.1.103), encoded by NZ_CP042582_1_1118602_1119621.

choline biosynthesis I
- ATP + Aminoethanol => H+ + ADP + Phosphoethanolamine in the cytosol. ATP:ethanolamine O-phosphotransferase (EC 2.7.1.82), encoded by NZ_CP042582_1_601914_600991.

phosphatidylethanolamine biosynthesis II
- ATP + Aminoethanol => H+ + ADP + Phosphoethanolamine in the cytosol. ATP:ethanolamine O-phosphotransferase (EC 2.7.1.82), encoded by NZ_CP042582_1_601914_600991.

UDP-beta-L-arabinose biosynthesis I (from UDP-alpha-D-xylose)
- UDP-L-arabinose <=> UDP-xylose in the cytosol. UDP-L-arabinose 4-epimerase (EC 5.1.3.5), no gene assigned.

Rapoport-Luebering glycolytic shunt
- H2O + DPG => Phosphate + 2 H+ + 3-Phosphoglycerate in the cytosol. 2,3-bisphospho-D-glycerate 2-phosphohydrolase (EC 5.4.2.11, 3.1.3.13), no gene assigned.
- 2-Phospho-D-glycerate <=> 3-Phosphoglycerate in the cytosol. 2-Phospho-D-glycerate 2,3-phosphomutase (EC 5.4.2.12), encoded by NZ_CP042582_1_5194472_5195986.

L-arabinose degradation I
- ATP + D-Ribulose => H+ + ADP + D-Ribulose5-phosphate in the cytosol. ATP:D-ribulose 5-phosphotransferase (EC 2.7.1.47), encoded by NZ_CP042582_1_1165164_1163878.

D-arabinose degradation II
- ATP + D-Ribulose => H+ + ADP + D-Ribulose5-phosphate in the cytosol. ATP:D-ribulose 5-phosphotransferase (EC 2.7.1.47), encoded by NZ_CP042582_1_1165164_1163878.

succinoglycan biosynthesis
- UDP-galactose + Undecaprenylphosphate <=> UMP + alpha-D-Galactosyl-diphosphoundecaprenol in the cytosol. UDP galactose:undecaprenyl-phosphate galactose phosphotransferase (EC 2.7.8.6), no gene assigned.

Salmonella enterica serotype O:4 O antigen biosynthesis (group B1)
- UDP-galactose + Undecaprenylphosphate <=> UMP + alpha-D-Galactosyl-diphosphoundecaprenol in the cytosol. UDP galactose:undecaprenyl-phosphate galactose phosphotransferase (EC 2.7.8.6), no gene assigned.

Salmonella enterica serotype O:8 O antigen biosynthesis
- UDP-galactose + Undecaprenylphosphate <=> UMP + alpha-D-Galactosyl-diphosphoundecaprenol in the cytosol. UDP galactose:undecaprenyl-phosphate galactose phosphotransferase (EC 2.7.8.6), no gene assigned.

Salmonella enterica serotype O:9 O antigen biosynthesis
- UDP-galactose + Undecaprenylphosphate <=> UMP + alpha-D-Galactosyl-diphosphoundecaprenol in the cytosol. UDP galactose:undecaprenyl-phosphate galactose phosphotransferase (EC 2.7.8.6), no gene assigned.

Salmonella enterica serotype O:3,10 O antigen biosynthesis
- UDP-galactose + Undecaprenylphosphate <=> UMP + alpha-D-Galactosyl-diphosphoundecaprenol in the cytosol. UDP galactose:undecaprenyl-phosphate galactose phosphotransferase (EC 2.7.8.6), no gene assigned.

Salmonella enterica serotype O:9,46 O antigen biosynthesis
- UDP-galactose + Undecaprenylphosphate <=> UMP + alpha-D-Galactosyl-diphosphoundecaprenol in the cytosol. UDP galactose:undecaprenyl-phosphate galactose phosphotransferase (EC 2.7.8.6), no gene assigned.

Salmonella enterica serotype O:2 O antigen biosynthesis
- UDP-galactose + Undecaprenylphosphate <=> UMP + alpha-D-Galactosyl-diphosphoundecaprenol in the cytosol. UDP galactose:undecaprenyl-phosphate galactose phosphotransferase (EC 2.7.8.6), no gene assigned.

Salmonella enterica serotype O:9,46,27 O antigen biosynthesis
- UDP-galactose + Undecaprenylphosphate <=> UMP + alpha-D-Galactosyl-diphosphoundecaprenol in the cytosol. UDP galactose:undecaprenyl-phosphate galactose phosphotransferase (EC 2.7.8.6), no gene assigned.

Porphyromonas gingivalis O-LPS antigen biosynthesis
- UDP-galactose + Undecaprenylphosphate <=> UMP + alpha-D-Galactosyl-diphosphoundecaprenol in the cytosol. UDP galactose:undecaprenyl-phosphate galactose phosphotransferase (EC 2.7.8.6), no gene assigned.

D-galacturonate degradation I
- D-Altronate => H2O + 2-keto-3-deoxygluconate in the cytosol. D-altronate hydro-lyase (2-dehydro-3-deoxy-D-gluconate-forming) (EC 4.2.1.7), encoded by NZ_CP042582_1_564313_562814.

4-deoxy-L-threo-hex-4-enopyranuronate degradation
- NAD + 2-keto-3-deoxygluconate <=> H+ + NADH + 2,5-Diketo-3-deoxy-D-gluconate in the cytosol. 2-Dehydro-3-deoxy-D-gluconate:NAD+ 5-oxidoreductase (EC 1.1.1.125), encoded by NZ_CP042582_1_5516350_5515604.

3,6-anhydro-alpha-L-galactopyranose degradation
- NAD + 2-keto-3-deoxygluconate <=> H+ + NADH + 2,5-Diketo-3-deoxy-D-gluconate in the cytosol. 2-Dehydro-3-deoxy-D-gluconate:NAD+ 5-oxidoreductase (EC 1.1.1.125), encoded by NZ_CP042582_1_5516350_5515604.

2-deoxy-D-glucose 6-phosphate degradation
- NAD + 2-keto-3-deoxygluconate <=> H+ + NADH + 2,5-Diketo-3-deoxy-D-gluconate in the cytosol. 2-Dehydro-3-deoxy-D-gluconate:NAD+ 5-oxidoreductase (EC 1.1.1.125), encoded by NZ_CP042582_1_5516350_5515604.
- NAD + 2-Deoxy-D-gluconate <=> H+ + NADH + 3-Dehydro-2-deoxy-D-gluconate in the cytosol. 2-deoxy-D-gluconate 3-dehydrogenase (EC 1.1.1.125), encoded by NZ_CP042582_1_3163630_3162878 or NZ_CP042582_1_5516350_5515604.

phthalate degradation (aerobic)
- H+ + 3,4-Dihydroxyphthalate => CO2 + Protocatechuate in the cytosol. 3,4-Dihydroxyphthalate carboxy-lyase (3,4-dihydroxybenzoate-forming) (EC 4.1.1.69), no gene assigned.

D-arabitol degradation
- ATP + D-Lyxulose => H+ + ADP + D-Xylulose5-phosphate in the cytosol. ATP:D-xylulose 5-phosphotransferase (EC 2.7.1.17), encoded by NZ_CP042582_1_3197178_3195685.

xylitol degradation
- NAD + Xylitol <=> H+ + NADH + D-Lyxulose in the cytosol. Xylitol:NAD+ 2-oxidoreductase (D-xylulose-forming) (EC 1.1.1.9), no gene assigned.
- ATP + D-Lyxulose => H+ + ADP + D-Xylulose5-phosphate in the cytosol. ATP:D-xylulose 5-phosphotransferase (EC 2.7.1.17), encoded by NZ_CP042582_1_3197178_3195685.

D-xylose degradation I
- ATP + D-Lyxulose => H+ + ADP + D-Xylulose5-phosphate in the cytosol. ATP:D-xylulose 5-phosphotransferase (EC 2.7.1.17), encoded by NZ_CP042582_1_3197178_3195685.

tetrahydrofolate salvage from 5,10-methenyltetrahydrofolate
- H2O + 5-10-Methenyltetrahydrofolate <=> H+ + 10-Formyltetrahydrofolate in the cytosol. 5,10-Methenyltetrahydrofolate 5-hydrolase(decyclizing) (EC 3.5.4.9), encoded by NZ_CP042582_1_5451775_5452665.
- 10-Formyltetrahydrofolate + GAR <=> H+ + Tetrahydrofolate + N-Formyl-GAR in the cytosol. 10-Formyltetrahydrofolate:5'-phosphoribosylglycinamide formyltransferase (EC 2.1.2.2), no gene assigned.

geranyl diphosphate biosynthesis
- Isopentenyldiphosphate + DMAPP <=> PPi + H+ + Geranyldiphosphate in the cytosol. Dimethylallyl-diphosphate:isopentenyl-diphosphate (EC 2.5.1.1), no gene assigned.

trans, trans-farnesyl diphosphate biosynthesis
- Isopentenyldiphosphate + DMAPP <=> PPi + H+ + Geranyldiphosphate in the cytosol. Dimethylallyl-diphosphate:isopentenyl-diphosphate (EC 2.5.1.1), no gene assigned.
- Isopentenyldiphosphate + Geranyldiphosphate => PPi + H+ + Farnesyldiphosphate in the cytosol. Geranyl-diphosphate:isopentenyl-diphosphate geranyltrans-transferase (EC 2.5.1.10), no gene assigned.

(3S)-linalool biosynthesis
- Isopentenyldiphosphate + DMAPP <=> PPi + H+ + Geranyldiphosphate in the cytosol. Dimethylallyl-diphosphate:isopentenyl-diphosphate (EC 2.5.1.1), no gene assigned.

linalool biosynthesis I
- Isopentenyldiphosphate + DMAPP <=> PPi + H+ + Geranyldiphosphate in the cytosol. Dimethylallyl-diphosphate:isopentenyl-diphosphate (EC 2.5.1.1), no gene assigned.

ipsdienol biosynthesis
- Isopentenyldiphosphate + DMAPP <=> PPi + H+ + Geranyldiphosphate in the cytosol. Dimethylallyl-diphosphate:isopentenyl-diphosphate (EC 2.5.1.1), no gene assigned.

viridicatumtoxin biosynthesis
- Isopentenyldiphosphate + DMAPP <=> PPi + H+ + Geranyldiphosphate in the cytosol. Dimethylallyl-diphosphate:isopentenyl-diphosphate (EC 2.5.1.1), no gene assigned.

(3R)-linalool biosynthesis
- Isopentenyldiphosphate + DMAPP <=> PPi + H+ + Geranyldiphosphate in the cytosol. Dimethylallyl-diphosphate:isopentenyl-diphosphate (EC 2.5.1.1), no gene assigned.

taurine degradation III
- 2-Oxoglutarate + Taurine => L-Glutamate + Sulfoacetaldehyde in the cytosol. Taurine:2-oxoglutarate aminotransferase (EC 2.6.1.55), encoded by NZ_CP042582_1_1463447_1464676 or NZ_CP042582_1_2664959_2666338 or NZ_CP042582_1_3052807_3054156 or NZ_CP042582_1_3054209_3055579 or NZ_CP042582_1_4176602_4177951 or NZ_CP042582_1_4734161_4735462 or NZ_CP042582_1_4968025_4969353.

bacilysin biosynthesis
- Chorismate => Prephenate in the cytosol. Chorismate pyruvatemutase (EC 5.4.99.5), no gene assigned.

4-aminobenzoate biosynthesis
- L-Glutamine + Chorismate <=> L-Glutamate + ADC in the cytosol. chorismate:L-glutamine aminotransferase (EC 2.6.1.85, 6.3.5.8), encoded by (NZ_CP042582_1_2546347_2547717 or NZ_CP042582_1_2945166_2943406) and NZ_CP042582_1_2550229_2550789.
- ADC => H+ + Pyruvate + ABEE in the cytosol. 4-amino-4-deoxychorismate pyruvate-lyase (EC 4.1.3.38), encoded by NZ_CP042582_1_2945166_2943406.

chloramphenicol biosynthesis
- L-Glutamine + Chorismate <=> L-Glutamate + ADC in the cytosol. chorismate:L-glutamine aminotransferase (EC 2.6.1.85, 6.3.5.8), encoded by (NZ_CP042582_1_2546347_2547717 or NZ_CP042582_1_2945166_2943406) and NZ_CP042582_1_2550229_2550789.

3-dimethylallyl-4-hydroxybenzoate biosynthesis
- NAD + Prephenate => CO2 + NADH + p-hydroxyphenylpyruvate in the cytosol. Prephenate:NAD+ oxidoreductase(decarboxylating) (EC 1.3.1.12), encoded by NZ_CP042582_1_4955787_4955047.

D-gluconate degradation
- ATP + GLCN => H+ + ADP + 6-Phospho-D-gluconate in the cytosol. ATP:D-Gluconate 6-phosphotransferase (EC 2.7.1.12), no gene assigned.

indole-3-acetate degradation II
- H+ + Benzoylformate => CO2 + Benzaldehyde in the cytosol. benzoylformate carboxy-lyase (benzaldehyde-forming) (EC 4.1.1.7), no gene assigned.
- H+ + 4-Hydroxybenzoylformate => CO2 + p-Hydroxybenzaldehyde in the cytosol. 4-Hydroxybenzoylformate carboxy-lyase (EC 4.1.1.7), no gene assigned.

L-phenylalanine degradation I (aerobic)
- O2 + L-Phenylalanine + Tetrahydrobiopterin => H2O + L-Tyrosine + Dihydrobiopterin in the cytosol. L-Phenylalanine,tetrahydrobiopterin:oxygen oxidoreductase (4-hydroxylating) (EC 1.14.16.1), encoded by NZ_CP042582_1_1450501_1451283.
- O2 + L-Phenylalanine + Tetrahydrobiopterin => L-Tyrosine + 4a-Hydroxytetrahydrobiopterin in the cytosol. L-phenylalanine,tetrahydrobiopterin:oxygen oxidoreductase(4-hydroxylating) (EC 1.14.16.1), encoded by NZ_CP042582_1_1450501_1451283.

L-tyrosine biosynthesis IV
- O2 + L-Phenylalanine + Tetrahydrobiopterin => H2O + L-Tyrosine + Dihydrobiopterin in the cytosol. L-Phenylalanine,tetrahydrobiopterin:oxygen oxidoreductase (4-hydroxylating) (EC 1.14.16.1), encoded by NZ_CP042582_1_1450501_1451283.
- O2 + L-Phenylalanine + Tetrahydrobiopterin => L-Tyrosine + 4a-Hydroxytetrahydrobiopterin in the cytosol. L-phenylalanine,tetrahydrobiopterin:oxygen oxidoreductase(4-hydroxylating) (EC 1.14.16.1), encoded by NZ_CP042582_1_1450501_1451283.

L-phenylalanine degradation V
- O2 + L-Phenylalanine + Tetrahydrobiopterin => H2O + L-Tyrosine + Dihydrobiopterin in the cytosol. L-Phenylalanine,tetrahydrobiopterin:oxygen oxidoreductase (4-hydroxylating) (EC 1.14.16.1), encoded by NZ_CP042582_1_1450501_1451283.
- O2 + L-Phenylalanine + Tetrahydrobiopterin => L-Tyrosine + 4a-Hydroxytetrahydrobiopterin in the cytosol. L-phenylalanine,tetrahydrobiopterin:oxygen oxidoreductase(4-hydroxylating) (EC 1.14.16.1), encoded by NZ_CP042582_1_1450501_1451283.

3-dehydroquinate biosynthesis I
- H2O + Phosphoenolpyruvate + D-Erythrose4-phosphate => Phosphate + DAHP in the cytosol. Phosphoenolpyruvate:D-erythrose-4-phosphate C-(1-carboxyvinyl)transferase (phosphate hydrolysing, 2-carboxy-2-oxoethyl-forming) (EC 2.5.1.54, 4.1.2.15), encoded by NZ_CP042582_1_1367437_1366436.
- DAHP => Phosphate + 5-Dehydroquinate in the cytosol. 2-Dehydro-3-deoxy-D-arabino-heptonate 7-phosphate phosphate-lyase (cyclyzing) (EC 4.2.3.4, 4.6.1.3), encoded by NZ_CP042582_1_4753663_4754703.

pyrimidine ribonucleosides degradation
- Phosphate + Uridine <=> Uracil + Ribose 1-phosphate in the cytosol. Uridine:phosphate alpha-D-ribosyltransferase (EC 2.4.2.2, 2.4.2.3), no gene assigned.
- Ribose 1-phosphate + 5-FU <=> Phosphate + 5-Fluorouridine in the cytosol. 5-fluorouridine:phosphate alpha-D-ribosyltransferase (EC 2.4.2.2, 2.4.2.3), no gene assigned.

D-glucuronate degradation I
- NADP + Xylitol <=> H+ + NADPH + L-Lyxulose in the cytosol. Xylitol:NADP+ 4-oxidoreductase (L-xylulose-forming) (EC 1.1.1.10), no gene assigned.
- NAD + Gulonate <=> H+ + NADH + 3-Dehydro-L-gulonate in the cytosol. L-Gulonate:NAD+ 3-oxidoreductase (EC 1.1.1.45), encoded by NZ_CP042582_1_4014116_4013196 or NZ_CP042582_1_4577882_4576962.

homospermidine biosynthesis
- Putrescine + Spermidine <=> Homospermidine + 1,3-Propanediamine in the cytosol. Spermidine:putrescine 4-aminobutyltransferase (propane-1,3-diamine-forming) (EC 2.5.1.44, 2.5.1.45), encoded by NZ_CP042582_1_4954687_4953296.

thiosulfate disproportionation IV (rhodanese)
- HCN + H2S2O3 => H+ + Sulfite + Thiocyanate in the cytosol. thiosulfate:cyanide sulfurtranserase (EC 2.8.1.1), no gene assigned.

ferrichrome A biosynthesis
- H2O + Acetyl-CoA + Acetoacetyl-CoA => H+ + CoA + HMG-CoA in the cytosol. acetyl-CoA:acetoacetyl-CoA C-acetyltransferase (thioester-hydrolysing, carboxymethyl-forming) (EC 2.3.3.10, 4.1.3.5), no gene assigned.
- HMG-CoA <=> H2O + 3-Methylglutaconyl-CoA in the cytosol. (S)-3-Hydroxy-3-methylglutaryl-CoA hydro-lyase (trans-3-methylglutaconyl-CoA-forming) (EC 4.2.1.18), encoded by NZ_CP042582_1_2125234_2126004.

L-arginine degradation XI
- H2O + 4-Guanidinobutanoate => Urea + GABA in the cytosol. 4-Guanidinobutanoate amidinohydrolase (EC 3.5.3.7), encoded by NZ_CP042582_1_1936678_1935731 or NZ_CP042582_1_2244715_2245638 or NZ_CP042582_1_3989107_3988181.

L-arginine degradation XII
- H2O + 4-Guanidinobutanoate => Urea + GABA in the cytosol. 4-Guanidinobutanoate amidinohydrolase (EC 3.5.3.7), encoded by NZ_CP042582_1_1936678_1935731 or NZ_CP042582_1_2244715_2245638 or NZ_CP042582_1_3989107_3988181.
- H+ + 2-Oxo-5-guanidinopentanoate => CO2 + 4-Guanidinobutanal in the cytosol. 2-oxo-5-Guanidinopentanoate carboxy-lyase (EC 4.1.1.75), encoded by NZ_CP042582_1_2844025_2845605.

methyl phomopsenoate biosynthesis
- Isopentenyldiphosphate + Geranyldiphosphate => PPi + H+ + Farnesyldiphosphate in the cytosol. Geranyl-diphosphate:isopentenyl-diphosphate geranyltrans-transferase (EC 2.5.1.10), no gene assigned.
- Farnesyldiphosphate + Isopentenyldiphosphate => PPi + H+ + Geranylgeranyl diphosphate in the cytosol. trans,trans-Farnesyl-diphosphate:isopentenyl-diphosphate farnesyltranstransferase (EC 2.5.1.29), no gene assigned.

geranylgeranyl diphosphate biosynthesis
- Farnesyldiphosphate + Isopentenyldiphosphate => PPi + H+ + Geranylgeranyl diphosphate in the cytosol. trans,trans-Farnesyl-diphosphate:isopentenyl-diphosphate farnesyltranstransferase (EC 2.5.1.29), no gene assigned.

fusicoccin A biosynthesis
- Farnesyldiphosphate + Isopentenyldiphosphate => PPi + H+ + Geranylgeranyl diphosphate in the cytosol. trans,trans-Farnesyl-diphosphate:isopentenyl-diphosphate farnesyltranstransferase (EC 2.5.1.29), no gene assigned.

plaunotol biosynthesis
- Farnesyldiphosphate + Isopentenyldiphosphate => PPi + H+ + Geranylgeranyl diphosphate in the cytosol. trans,trans-Farnesyl-diphosphate:isopentenyl-diphosphate farnesyltranstransferase (EC 2.5.1.29), no gene assigned.

paspaline biosynthesis
- Farnesyldiphosphate + Isopentenyldiphosphate => PPi + H+ + Geranylgeranyl diphosphate in the cytosol. trans,trans-Farnesyl-diphosphate:isopentenyl-diphosphate farnesyltranstransferase (EC 2.5.1.29), no gene assigned.

brassicicene C biosynthesis
- Farnesyldiphosphate + Isopentenyldiphosphate => PPi + H+ + Geranylgeranyl diphosphate in the cytosol. trans,trans-Farnesyl-diphosphate:isopentenyl-diphosphate farnesyltranstransferase (EC 2.5.1.29), no gene assigned.

ophiobolin F biosynthesis
- Farnesyldiphosphate + Isopentenyldiphosphate => PPi + H+ + Geranylgeranyl diphosphate in the cytosol. trans,trans-Farnesyl-diphosphate:isopentenyl-diphosphate farnesyltranstransferase (EC 2.5.1.29), no gene assigned.

ferulate degradation
- ATP + CoA + Ferulate => PPi + H+ + AMP + Feruloyl-CoA in the cytosol. Ferulate:CoA ligase (AMP-forming) (EC 6.2.1.34), encoded by NZ_CP042582_1_1697096_1695576 or NZ_CP042582_1_2028288_2026864 or NZ_CP042582_1_4995537_4996955 or NZ_CP042582_1_5336365_5334329 or NZ_CP042582_1_5761591_5760182.

cyclohexanol degradation
- H+ + NADH + Cyclohexanone <=> NAD + Hexalin in the cytosol. cyclohexanol:NAD+ oxidoreductase (EC 1.1.1.90), no gene assigned.
- H2O + NADP + 6-Oxohexanoate <=> 2 H+ + NADPH + Adipate in the cytosol. 6-Oxohexanoate:NADP oxidoreductase (EC 1.2.1.4), encoded by NZ_CP042582_1_1089417_1090826 or NZ_CP042582_1_1793928_1795355 or NZ_CP042582_1_1991488_1992942 or NZ_CP042582_1_2425901_2427379 or NZ_CP042582_1_2951513_2950020 or NZ_CP042582_1_2965620_2967080 or NZ_CP042582_1_3361461_3360064 or NZ_CP042582_1_4032050_4030602 or NZ_CP042582_1_4076537_4075089 or NZ_CP042582_1_4664108_4662582 or NZ_CP042582_1_5062149_5063594 or NZ_CP042582_1_5118402_5119871 or NZ_CP042582_1_5321976_5320555 or NZ_CP042582_1_5355824_5357293 or NZ_CP042582_1_714581_713151 or NZ_CP042582_1_716222_714810 or NZ_CP042582_1_722218_720725 or NZ_CP042582_1_957143_958567.

methylglyoxal degradation II
- H+ + NADPH + 2-Oxopropanal => NADP + L-Lactaldehyde in the cytosol. (S)-Lactaldehyde:NADP+ oxidoreductase (EC 1.1.1.283), encoded by NZ_CP042582_1_4682202_4681402.

fucose degradation
- L-Fuculose1-phosphate <=> Glycerone-phosphate + L-Lactaldehyde in the cytosol. L-Fuculose-1-phosphate lactaldehyde-lyase (EC 4.1.2.17), encoded by NZ_CP042582_1_1165964_1165323 or NZ_CP042582_1_356734_356123 or NZ_CP042582_1_4609397_4608690.

L-lysine degradation III
- 2-Oxoglutarate + 5-Aminopentanoate <=> L-Glutamate + 5-Oxopentanoate in the cytosol. 5-Aminopentanoate:2-oxoglutarate aminotransferase (EC 2.6.1.48), encoded by NZ_CP042582_1_4076895_4078169.
- H2O + NAD + 5-Oxopentanoate <=> 2 H+ + NADH + Glutarate in the cytosol. glutarate-semialdehyde:NAD+ oxidoreductase (EC 1.2.1.20), encoded by NZ_CP042582_1_1089426_1090826 or NZ_CP042582_1_1453657_1452206 or NZ_CP042582_1_1532185_1530797 or NZ_CP042582_1_1793949_1795343 or NZ_CP042582_1_1991446_1992924 or NZ_CP042582_1_2425856_2427349 or NZ_CP042582_1_2951546_2950020 or NZ_CP042582_1_2965782_2967065 or NZ_CP042582_1_3060313_3058838 or NZ_CP042582_1_3361461_3360064 or NZ_CP042582_1_4032014_4030614 or NZ_CP042582_1_4076552_4075080 or NZ_CP042582_1_4664108_4662582 or NZ_CP042582_1_5062143_5063585 or NZ_CP042582_1_5118414_5119880 or NZ_CP042582_1_5321976_5320555 or NZ_CP042582_1_5355824_5357293 or NZ_CP042582_1_714560_713142 or NZ_CP042582_1_716219_714801 or NZ_CP042582_1_722218_720725 or NZ_CP042582_1_957143_958567.

dTDP-D-forosamine biosynthesis
- Glucose-1-phosphate + TTP <=> PPi + dTDPglucose in the cytosol. dTTP:alpha-D-glucose-1-phosphate thymidylyltransferase (EC 2.7.7.24), encoded by NZ_CP042582_1_1712853_1712005.
- dTDPglucose => H2O + dTDP-4-oxo-6-deoxy-D-glucose in the cytosol. dTDPglucose 4,6-hydro-lyase (EC 4.2.1.46), encoded by NZ_CP042582_1_1714896_1713847.

dTDP-D-desosamine biosynthesis
- Glucose-1-phosphate + TTP <=> PPi + dTDPglucose in the cytosol. dTTP:alpha-D-glucose-1-phosphate thymidylyltransferase (EC 2.7.7.24), encoded by NZ_CP042582_1_1712853_1712005.
- dTDPglucose => H2O + dTDP-4-oxo-6-deoxy-D-glucose in the cytosol. dTDPglucose 4,6-hydro-lyase (EC 4.2.1.46), encoded by NZ_CP042582_1_1714896_1713847.

dTDP-3-acetamido-alpha-D-fucose biosynthesis
- Glucose-1-phosphate + TTP <=> PPi + dTDPglucose in the cytosol. dTTP:alpha-D-glucose-1-phosphate thymidylyltransferase (EC 2.7.7.24), encoded by NZ_CP042582_1_1712853_1712005.
- dTDPglucose => H2O + dTDP-4-oxo-6-deoxy-D-glucose in the cytosol. dTDPglucose 4,6-hydro-lyase (EC 4.2.1.46), encoded by NZ_CP042582_1_1714896_1713847.

dTDP-D-olivose, dTDP-D-oliose and dTDP-D-mycarose biosynthesis
- Glucose-1-phosphate + TTP <=> PPi + dTDPglucose in the cytosol. dTTP:alpha-D-glucose-1-phosphate thymidylyltransferase (EC 2.7.7.24), encoded by NZ_CP042582_1_1712853_1712005.
- dTDPglucose => H2O + dTDP-4-oxo-6-deoxy-D-glucose in the cytosol. dTDPglucose 4,6-hydro-lyase (EC 4.2.1.46), encoded by NZ_CP042582_1_1714896_1713847.

dTDP-L-olivose biosynthesis
- Glucose-1-phosphate + TTP <=> PPi + dTDPglucose in the cytosol. dTTP:alpha-D-glucose-1-phosphate thymidylyltransferase (EC 2.7.7.24), encoded by NZ_CP042582_1_1712853_1712005.
- dTDPglucose => H2O + dTDP-4-oxo-6-deoxy-D-glucose in the cytosol. dTDPglucose 4,6-hydro-lyase (EC 4.2.1.46), encoded by NZ_CP042582_1_1714896_1713847.

dTDP-L-mycarose biosynthesis
- Glucose-1-phosphate + TTP <=> PPi + dTDPglucose in the cytosol. dTTP:alpha-D-glucose-1-phosphate thymidylyltransferase (EC 2.7.7.24), encoded by NZ_CP042582_1_1712853_1712005.
- dTDPglucose => H2O + dTDP-4-oxo-6-deoxy-D-glucose in the cytosol. dTDPglucose 4,6-hydro-lyase (EC 4.2.1.46), encoded by NZ_CP042582_1_1714896_1713847.

dTDP-L-megosamine biosynthesis
- Glucose-1-phosphate + TTP <=> PPi + dTDPglucose in the cytosol. dTTP:alpha-D-glucose-1-phosphate thymidylyltransferase (EC 2.7.7.24), encoded by NZ_CP042582_1_1712853_1712005.
- dTDPglucose => H2O + dTDP-4-oxo-6-deoxy-D-glucose in the cytosol. dTDPglucose 4,6-hydro-lyase (EC 4.2.1.46), encoded by NZ_CP042582_1_1714896_1713847.

dTDP-D-beta-fucofuranose biosynthesis
- Glucose-1-phosphate + TTP <=> PPi + dTDPglucose in the cytosol. dTTP:alpha-D-glucose-1-phosphate thymidylyltransferase (EC 2.7.7.24), encoded by NZ_CP042582_1_1712853_1712005.
- dTDPglucose => H2O + dTDP-4-oxo-6-deoxy-D-glucose in the cytosol. dTDPglucose 4,6-hydro-lyase (EC 4.2.1.46), encoded by NZ_CP042582_1_1714896_1713847.

dTDP-N-acetylthomosamine biosynthesis
- Glucose-1-phosphate + TTP <=> PPi + dTDPglucose in the cytosol. dTTP:alpha-D-glucose-1-phosphate thymidylyltransferase (EC 2.7.7.24), encoded by NZ_CP042582_1_1712853_1712005.
- dTDPglucose => H2O + dTDP-4-oxo-6-deoxy-D-glucose in the cytosol. dTDPglucose 4,6-hydro-lyase (EC 4.2.1.46), encoded by NZ_CP042582_1_1714896_1713847.

dTDP-N-acetylviosamine biosynthesis
- Glucose-1-phosphate + TTP <=> PPi + dTDPglucose in the cytosol. dTTP:alpha-D-glucose-1-phosphate thymidylyltransferase (EC 2.7.7.24), encoded by NZ_CP042582_1_1712853_1712005.
- dTDPglucose => H2O + dTDP-4-oxo-6-deoxy-D-glucose in the cytosol. dTDPglucose 4,6-hydro-lyase (EC 4.2.1.46), encoded by NZ_CP042582_1_1714896_1713847.

dTDP-6-deoxy-alpha-D-allose biosynthesis
- Glucose-1-phosphate + TTP <=> PPi + dTDPglucose in the cytosol. dTTP:alpha-D-glucose-1-phosphate thymidylyltransferase (EC 2.7.7.24), encoded by NZ_CP042582_1_1712853_1712005.
- dTDPglucose => H2O + dTDP-4-oxo-6-deoxy-D-glucose in the cytosol. dTDPglucose 4,6-hydro-lyase (EC 4.2.1.46), encoded by NZ_CP042582_1_1714896_1713847.

dTDP-beta-L-4-epi-vancosamine biosynthesis
- Glucose-1-phosphate + TTP <=> PPi + dTDPglucose in the cytosol. dTTP:alpha-D-glucose-1-phosphate thymidylyltransferase (EC 2.7.7.24), encoded by NZ_CP042582_1_1712853_1712005.
- dTDPglucose => H2O + dTDP-4-oxo-6-deoxy-D-glucose in the cytosol. dTDPglucose 4,6-hydro-lyase (EC 4.2.1.46), encoded by NZ_CP042582_1_1714896_1713847.

dTDP-beta-L-digitoxose biosynthesis
- Glucose-1-phosphate + TTP <=> PPi + dTDPglucose in the cytosol. dTTP:alpha-D-glucose-1-phosphate thymidylyltransferase (EC 2.7.7.24), encoded by NZ_CP042582_1_1712853_1712005.
- dTDPglucose => H2O + dTDP-4-oxo-6-deoxy-D-glucose in the cytosol. dTDPglucose 4,6-hydro-lyase (EC 4.2.1.46), encoded by NZ_CP042582_1_1714896_1713847.

dTDP-D-ravidosamine and dTDP-4-acetyl-D-ravidosamine biosynthesis
- Glucose-1-phosphate + TTP <=> PPi + dTDPglucose in the cytosol. dTTP:alpha-D-glucose-1-phosphate thymidylyltransferase (EC 2.7.7.24), encoded by NZ_CP042582_1_1712853_1712005.
- dTDPglucose => H2O + dTDP-4-oxo-6-deoxy-D-glucose in the cytosol. dTDPglucose 4,6-hydro-lyase (EC 4.2.1.46), encoded by NZ_CP042582_1_1714896_1713847.

DIBOA-glucoside biosynthesis
- Indoleglycerol phosphate <=> indol + Glyceraldehyde3-phosphate in the cytosol. (1S,2R)-1-C-(indol-3-yl)glycerol 3-phosphate D-glyceraldehyde-3-phosphate-lyase (EC 4.2.1.20), encoded by NZ_CP042582_1_225809_225009 and NZ_CP042582_1_227065_225881.

(S,S)-butanediol degradation
- NAD + (S,S)-2,3-Butanediol <=> H+ + NADH + ACTN in the cytosol. (S,S)-Butane-2,3-diol:NAD+ oxidoreductase (EC 1.1.1.76), no gene assigned.

(S,S)-butanediol biosynthesis
- NAD + (S,S)-2,3-Butanediol <=> H+ + NADH + ACTN in the cytosol. (S,S)-Butane-2,3-diol:NAD+ oxidoreductase (EC 1.1.1.76), no gene assigned.

D-carnitine degradation II
- NAD + Carnitine <=> H+ + NADH + 3-Dehydrocarnitine in the cytosol. Carnitine:NAD+ 3-oxidoreductase (EC 1.1.1.108), encoded by NZ_CP042582_1_2272709_2273656 or NZ_CP042582_1_2807996_2808862.

quinate degradation II
- NADP + Shikimate <=> H+ + NADPH + 3-Dehydroshikimate in the cytosol. Shikimate:NADP+ 3-oxidoreductase (EC 1.1.1.25), encoded by NZ_CP042582_1_5590786_5589977.
- 5-Dehydroquinate => H2O + 3-Dehydroshikimate in the cytosol. 3-Dehydroquinate hydro-lyase (EC 4.2.1.10), no gene assigned.

trimethylamine degradation
- O2 + NADH + (CH3)3N => H2O + NAD + (CH3)3NO in the cytosol. N,N,N-trimethylamine,NADPH:oxygen oxidoreductase (N-oxide-forming) (EC 1.14.13.8, 1.13.12.11), encoded by NZ_CP042582_1_4346319_4345054.
- H+ + (CH3)3NO => Formaldehyde + (CH3)2NH in the cytosol. Trimethylamine-N-oxide formaldehyde-lyase (EC 4.1.2.32), encoded by NZ_CP042582_1_2828131_2825822.

L-arabinose degradation V
- H2O + L-Arabinono-1,4-lactone <=> H+ + L-Arabinonate in the cytosol. L-Arabinono-1,4-lactone lactonohydrolase (EC 3.1.1.15), no gene assigned.
- L-Arabinonate => H2O + 2-Dehydro-3-deoxy-L-pentonate in the cytosol. L-Arabinonate hydro-lyase (EC 4.2.1.25), encoded by NZ_CP042582_1_2320222_2321865 or NZ_CP042582_1_3165393_3163669 or NZ_CP042582_1_4397111_4395276.

phenylethylamine degradation II
- H2O + NAD + alpha-Tolualdehyde <=> H+ + NADH + PACT in the cytosol. Phenylacetaldehyde:NAD+ oxidoreductase (EC 1.2.1.5), encoded by NZ_CP042582_1_1089414_1090832 or NZ_CP042582_1_1453687_1452206 or NZ_CP042582_1_1532107_1530818 or NZ_CP042582_1_1991479_1992948 or NZ_CP042582_1_2425901_2427379 or NZ_CP042582_1_2951513_2950020 or NZ_CP042582_1_2965782_2967065 or NZ_CP042582_1_3060313_3058838 or NZ_CP042582_1_3361473_3360076 or NZ_CP042582_1_4032050_4030602 or NZ_CP042582_1_4076537_4075089 or NZ_CP042582_1_5062143_5063585 or NZ_CP042582_1_5118414_5119880 or NZ_CP042582_1_5321976_5320555 or NZ_CP042582_1_5355824_5357293 or NZ_CP042582_1_714581_713151 or NZ_CP042582_1_716219_714801 or NZ_CP042582_1_722173_720722 or NZ_CP042582_1_957101_958552.

styrene degradation
- H2O + NAD + alpha-Tolualdehyde <=> H+ + NADH + PACT in the cytosol. Phenylacetaldehyde:NAD+ oxidoreductase (EC 1.2.1.5), encoded by NZ_CP042582_1_1089414_1090832 or NZ_CP042582_1_1453687_1452206 or NZ_CP042582_1_1532107_1530818 or NZ_CP042582_1_1991479_1992948 or NZ_CP042582_1_2425901_2427379 or NZ_CP042582_1_2951513_2950020 or NZ_CP042582_1_2965782_2967065 or NZ_CP042582_1_3060313_3058838 or NZ_CP042582_1_3361473_3360076 or NZ_CP042582_1_4032050_4030602 or NZ_CP042582_1_4076537_4075089 or NZ_CP042582_1_5062143_5063585 or NZ_CP042582_1_5118414_5119880 or NZ_CP042582_1_5321976_5320555 or NZ_CP042582_1_5355824_5357293 or NZ_CP042582_1_714581_713151 or NZ_CP042582_1_716219_714801 or NZ_CP042582_1_722173_720722 or NZ_CP042582_1_957101_958552.

phenylethanol degradation
- H2O + NAD + alpha-Tolualdehyde <=> H+ + NADH + PACT in the cytosol. Phenylacetaldehyde:NAD+ oxidoreductase (EC 1.2.1.5), encoded by NZ_CP042582_1_1089414_1090832 or NZ_CP042582_1_1453687_1452206 or NZ_CP042582_1_1532107_1530818 or NZ_CP042582_1_1991479_1992948 or NZ_CP042582_1_2425901_2427379 or NZ_CP042582_1_2951513_2950020 or NZ_CP042582_1_2965782_2967065 or NZ_CP042582_1_3060313_3058838 or NZ_CP042582_1_3361473_3360076 or NZ_CP042582_1_4032050_4030602 or NZ_CP042582_1_4076537_4075089 or NZ_CP042582_1_5062143_5063585 or NZ_CP042582_1_5118414_5119880 or NZ_CP042582_1_5321976_5320555 or NZ_CP042582_1_5355824_5357293 or NZ_CP042582_1_714581_713151 or NZ_CP042582_1_716219_714801 or NZ_CP042582_1_722173_720722 or NZ_CP042582_1_957101_958552.

phenylacetate degradation II (anaerobic)
- ATP + CoA + PACT => PPi + 2 H+ + AMP + Phenylacetyl-CoA in the cytosol. Phenylacetate:CoA ligase (EC 6.2.1.30, 6.2.1.21), no gene assigned.

glycine betaine biosynthesis III (plants)
- H2O + Betaine aldehyde + NAD => 2 H+ + NADH + BET in the cytosol. p-cumic alcohol:NAD+ oxidoreductase (EC 1.2.1.8), encoded by NZ_CP042582_1_1089414_1090823 or NZ_CP042582_1_1413694_1412096 or NZ_CP042582_1_1453657_1452206 or NZ_CP042582_1_1775214_1776785 or NZ_CP042582_1_1793928_1795355 or NZ_CP042582_1_1814470_1816086 or NZ_CP042582_1_1991479_1992948 or NZ_CP042582_1_2165644_2167269 or NZ_CP042582_1_2425901_2427379 or NZ_CP042582_1_2951453_2950017 or NZ_CP042582_1_2959219_2960829 or NZ_CP042582_1_2965635_2967062 or NZ_CP042582_1_3060313_3058838 or NZ_CP042582_1_3068223_3069833 or NZ_CP042582_1_3361467_3360052 or NZ_CP042582_1_3796769_3798379 or NZ_CP042582_1_4032008_4030599 or NZ_CP042582_1_4076537_4075089 or NZ_CP042582_1_4292156_4290645 or NZ_CP042582_1_4611159_4609540 or NZ_CP042582_1_4783377_4784972 or NZ_CP042582_1_5062143_5063585 or NZ_CP042582_1_5103618_5102005 or NZ_CP042582_1_5118414_5119880 or NZ_CP042582_1_5119920_5121512 or NZ_CP042582_1_5321901_5320552 or NZ_CP042582_1_5355824_5357293 or NZ_CP042582_1_5752021_5750396 or NZ_CP042582_1_5757628_5759265 or NZ_CP042582_1_714560_713142 or NZ_CP042582_1_716219_714801 or NZ_CP042582_1_722158_720719 or NZ_CP042582_1_869688_871274 or NZ_CP042582_1_957143_958567.
- H2O + Betaine aldehyde + NADP <=> 2 H+ + NADPH + BET in the cytosol. p-Cumic alcohol:NADP+ oxidoreductase (EC 1.2.1.8), encoded by NZ_CP042582_1_1089414_1090823 or NZ_CP042582_1_1413694_1412096 or NZ_CP042582_1_1453657_1452206 or NZ_CP042582_1_1775214_1776785 or NZ_CP042582_1_1793928_1795355 or NZ_CP042582_1_1814470_1816086 or NZ_CP042582_1_1991479_1992948 or NZ_CP042582_1_2165644_2167269 or NZ_CP042582_1_2425901_2427379 or NZ_CP042582_1_2951453_2950017 or NZ_CP042582_1_2959219_2960829 or NZ_CP042582_1_2965635_2967062 or NZ_CP042582_1_3060313_3058838 or NZ_CP042582_1_3068223_3069833 or NZ_CP042582_1_3361467_3360052 or NZ_CP042582_1_3796769_3798379 or NZ_CP042582_1_4032008_4030599 or NZ_CP042582_1_4076537_4075089 or NZ_CP042582_1_4292156_4290645 or NZ_CP042582_1_4611159_4609540 or NZ_CP042582_1_4783377_4784972 or NZ_CP042582_1_5062143_5063585 or NZ_CP042582_1_5103618_5102005 or NZ_CP042582_1_5118414_5119880 or NZ_CP042582_1_5119920_5121512 or NZ_CP042582_1_5321901_5320552 or NZ_CP042582_1_5355824_5357293 or NZ_CP042582_1_5752021_5750396 or NZ_CP042582_1_5757628_5759265 or NZ_CP042582_1_714560_713142 or NZ_CP042582_1_716219_714801 or NZ_CP042582_1_722158_720719 or NZ_CP042582_1_869688_871274 or NZ_CP042582_1_957143_958567.